Phosphotransferase system (PTS) - Aerococcus viridans
KEGG pathway avs02060
Organism: Aerococcus viridans (Prokaryotes > Bacteria > Bacilli > Aerococcus)
Projected from a reference pathway through KEGG orthologs, so not all of it need apply to this organism.
Class: Environmental Information Processing > Membrane transport

[Interactions and regulation (reference wiring, genes placed by orthology)]
- AWM76_03385 [ptsI] activates AWM76_03380 [ptsH] by phosphorylation.
- AWM76_03380 [ptsH] activates AWM76_05785 [crr], AWM76_07730 [nagE], AWM76_04200 [scrA]/AWM76_03895 [scrA], the complex of AWM76_09630 [treB] + AWM76_05785 [crr], the complex of AWM76_08805 [lacE] + AWM76_08810 [lacF], celB, AWM76_10070 [cmtB]/AWM76_10080 [mtlA] and the complex of AWM76_00885 [manZ] + AWM76_00880 [manY] + AWM76_00875 [manX] by phosphorylation.
- AWM76_05785 [crr] is linked to D-Glucose 6-phosphate (relation type not given).
- The complex of AWM76_00885 [manZ] + AWM76_00880 [manY] + AWM76_00875 [manX] is linked to D-Mannose 6-phosphate (relation type not given).
- AWM76_07730 [nagE] is linked to N-Acetyl-D-glucosamine 6-phosphate (relation type not given).
- AWM76_05785 [crr] is linked to Maltose 6'-phosphate/D-Glucose 6-phosphate (relation type not given).
- AWM76_04200 [scrA]/AWM76_03895 [scrA] is linked to Sucrose 6-phosphate (relation type not given).
- AWM76_05785 [crr] is linked to Arbutin 6-phosphate/Salicin 6-phosphate/6-Phospho-beta-D-glucosyl-(1,4)-D-glucose (relation type not given).
- AWM76_05785 [crr] is linked to N-Acetylmuramic acid 6-phosphate (relation type not given).
- The complex of AWM76_09630 [treB] + AWM76_05785 [crr] is linked to alpha,alpha'-Trehalose 6-phosphate (relation type not given).
- AWM76_10070 [cmtB]/AWM76_10080 [mtlA] is linked to D-Mannitol 1-phosphate (relation type not given).
- The complex of AWM76_08805 [lacE] + AWM76_08810 [lacF] is linked to Lactose 6'-phosphate (relation type not given).
- celB is linked to N,N'-Diacetylchitobiose 6'-phosphate/6-Phospho-beta-D-glucosyl-(1,4)-D-glucose (relation type not given).
- AWM76_03380 [ptsH] activates AWM76_05315 [fruA] by phosphorylation.
- D-Glucose is linked to AWM76_05785 [crr] (relation type not given).
- D-Mannose is linked to the complex of AWM76_00885 [manZ] + AWM76_00880 [manY] + AWM76_00875 [manX] (relation type not given).
- AWM76_05310 [fruK] is linked to beta-D-Fructose 1,6-bisphosphate (relation type not given).
- N-Acetyl-D-glucosamine is linked to AWM76_07730 [nagE] (relation type not given).
- Maltose/D-Glucose is linked to AWM76_05785 [crr] (relation type not given).
- Sucrose is linked to AWM76_04200 [scrA]/AWM76_03895 [scrA] (relation type not given).
- Arbutin/Salicin/Cellobiose is linked to AWM76_05785 [crr] (relation type not given).
- alpha,alpha-Trehalose is linked to the complex of AWM76_09630 [treB] + AWM76_05785 [crr] (relation type not given).
- N-Acetylmuramate is linked to AWM76_05785 [crr] (relation type not given).
- Lactose is linked to the complex of AWM76_08805 [lacE] + AWM76_08810 [lacF] (relation type not given).
- Mannitol is linked to AWM76_10070 [cmtB]/AWM76_10080 [mtlA] (relation type not given).
- Cellobiose/Chitobiose is linked to celB (relation type not given).

[Genes]
- AWM76_03385: phosphoenolpyruvate--protein phosphotransferase [K08483; EC 2.7.3.9]
- AWM76_03380: phosphocarrier protein HPr [K02784]
- AWM76_05785: PTS N-acetylglucosamine transporter subunit IIABC [K02777; EC 2.7.1.-]
- AWM76_07730: PTS glucose transporter subunit IIBC [K02804; EC 2.7.1.193]
- AWM76_09810: PTS glucose/maltose transporter subunit IIBCA [K20108; EC 2.7.1.208]
- AWM76_04200: permease [K02810; EC 2.7.1.211]
- AWM76_03895: PTS beta-glucoside transporter subunit EIIBCA [K02810; EC 2.7.1.211]
- AWM76_09835: PTS alpha-glucoside transporter subunit IIBC [K02750; EC 2.7.1.208, 2.7.1.-]
- AWM76_09630: PTS maltose transporter subunit IIBC [K02819; EC 2.7.1.201]
- AWM76_10070: PTS mannitol transporter subunit IIA [K02798; EC 2.7.1.197]
- AWM76_10080: PTS mannitol transferase subunit IIB [K02800; EC 2.7.1.197]
- AWM76_08810: PTS lactose transporter subunit IIA [K02786; EC 2.7.1.207]
- AWM76_08805: PTS lactose transporter subunit IIBC [K02788; EC 2.7.1.207]
- celB (AWM76_09740): PTS cellobiose transporter subunit IIB [K02760; EC 2.7.1.196, 2.7.1.205]
- AWM76_00875: PTS mannose transporter subunit EIIAB [K02794; EC 2.7.1.191]
- AWM76_00880: PTS mannose/fructose/sorbose transporter subunit IIC [K02795]
- AWM76_00885: PTS mannose family transporter subunit IID [K02796]
- AWM76_05315: PTS fructose transporter subunit IIC [K02770; EC 2.7.1.202]
- AWM76_05310: 1-phosphofructokinase [K00882; EC 2.7.1.56]
